One subsystem of EMBL GEMs Clostridium neonatale LCDC no 99 A 005, a genome-scale metabolic model of Clostridium neonatale LCDC no 99 A 005: 7 reactions and 7 genes.
The model file names no subsystems; reactions are grouped by the subsystem or pathway that their identifiers have in BiGG, VMH, KEGG or MetaCyc, so a group may be only a fragment of its pathway.

- 2-Amino-4-hydroxy-6-(erythro-1,2,3-trihydroxypropyl)dihydropteridine triphosphate + 3 H2O -> Dihydroneopterin + 2 H+ + 3 Phosphate in the cytosol. Alkaline phosphatase  Dihydroneopterin (EC 3.1.3.1), encoded by WP_058293788.1.
- NADPH + Folate -> 7,8-Dihydrofolate + NADP+ in the cytosol. Folate reductase (EC 1.5.1.3), encoded by CNEONATNEC86_RS20075.
- ATP + Formate + 5,6,7,8-Tetrahydrofolate -> 10-Formyltetrahydrofolate + ADP + Phosphate in the cytosol. Formate-tetrahydrofolate ligase (EC 6.3.4.3), encoded by WP_058293114.1 or WP_058294959.1.
- H2O + 5,10-Methenyltetrahydrofolate <-> 10-Formyltetrahydrofolate + H+ in the cytosol. Methenyltetrahydrofolate cyclohydrolase (EC 3.5.4.9), encoded by WP_058293114.1 or WP_058294959.1 or WP_058296121.1.
- Glycolaldehyde + H2O + NAD+ -> Glycolate + 2 H+ + NADH in the cytosol. Glycolaldehyde dehydrogenase (EC 1.2.1.21), encoded by WP_058295064.1.
- 5,10-Methylenetetrahydrofolate + NADP+ <-> 5,10-Methenyltetrahydrofolate + NADPH in the cytosol. Methylenetetrahydrofolate dehydrogenase (NADP) (EC 1.5.1.5), encoded by WP_058294959.1.
- 2 H+ + 5,10-Methylenetetrahydrofolate + NADPH -> 5-Methyltetrahydrofolate + NADP+ in the cytosol. 5 10 methylenetetrahydrofolatereductase  NADPH (EC 1.5.1.20), encoded by WP_058296906.1.

Subsystem: Folate Metabolism